Pathway: D-Amino acid metabolism - Syntrophus aciditrophicus
KEGG pathway sat00470
Organism: Syntrophus aciditrophicus (Prokaryotes > Bacteria > Thermodesulfobacteriota > Syntrophus)
Projected from a reference pathway through KEGG orthologs, so not all of it need apply to this organism.
Class: Metabolism > Metabolism of other amino acids

Reactions
  L-Alanine <=> D-Alanine (R00401, EC 5.1.1.1). Catalysed by alanine racemase: SYN_01482.
  D-Glutamine => D-Glutamate. D-Glutamine + H2O <=> D-Glutamate + Ammonia (R01579, EC 3.5.1.2). Catalysed by phosphoribosylformylglycinamidine synthase subunit PurQ / glutaminase: SYN_00522.
  D-Glutamate => UDP-N-acetylmuramoyl-L-alanyl-D-glutamate. ATP + UDP-N-acetylmuramoyl-L-alanine + D-Glutamate <=> ADP + Orthophosphate + UDP-N-acetylmuramoyl-L-alanyl-D-glutamate (R02783, EC 6.3.2.9). Catalysed by UDP-N-acetylmuramoylalanine--D-glutamate ligase: SYN_01744.
  L-Glutamate <=> D-Glutamate (R00260, EC 5.1.1.3). Catalysed by glutamate racemase: SYN_00222.
  LL-2,6-Diaminoheptanedioate <=> meso-2,6-Diaminoheptanedioate (R02735, EC 5.1.1.7). Catalysed by diaminopimelate epimerase: SYN_00169, SYN_00706.
  meso-2,6-Diaminoheptanedioate => L-Lysine. meso-2,6-Diaminoheptanedioate <=> L-Lysine + CO2 (R00451, EC 4.1.1.20). Catalysed by diaminopimelate decarboxylase: SYN_02160.

Other genes on the map
  SYN_00412: D-alanine--D-alanine ligase
  SYN_01483: D-alanine--D-alanine ligase
